293424.15 (emmamglass/bacterialvaginosis_interactions): D-Glutamine and D-glutamate metabolism
Organism: uncultured Gardnerella sp.
3 reactions and 3 genes.
The model file names no subsystems; reactions are grouped by the subsystem or pathway that their identifiers have in BiGG, VMH, KEGG or MetaCyc, so a group may be only a fragment of its pathway.
Identifiers like gva:HMPREF0424_0440 are KEGG genes, often of other species, which seem to stand in for this genome's matching genes.

1. Glutamate Racemase, EC 5.1.1.3
   L-Glutamate <=> D-Glutamate  (cytosol)
   Genes: gva:HMPREF0424_0440

2. UDP-N-acetylmuramoyl-L-alanine:D-glutamate ligase(ADP-forming), EC 6.3.2.9
   UDP-N-acetylmuramoyl-L-alanine + ATP + D-Glutamate => UDP-N-acetylmuramoyl-L-alanyl-D-glutamate + ADP + Phosphate + H+  (cytosol)
   Genes: gva:HMPREF0424_1103

3. UDP-N-acetylmuramate:L-alanine ligase (ADP-forming), EC 6.3.2.8
   ATP + L-Alanine + UDP-MurNAc => UDP-N-acetylmuramoyl-L-alanine + ADP + Phosphate + H+  (cytosol)
   Genes: gva:HMPREF0424_1100